phaeogem Undaria pinnatifida: heme degradation I
Organism: Undaria pinnatifida
6 reactions and 36 genes.

1. ORP33 proteins (HEME-OXYGENASE-DECYCLIZING-RXN)
   protoheme + 3 dioxygen + 3 a reduced [NADPH-hemoprotein reductase] + 2 H+ → (Z,Z)-biliverdin-IX α + Fe2+ + carbon monoxide + 3 an oxidized [NADPH-hemoprotein reductase] + 3 H2O  (cytosol)
   Genes: UNPIN0299CG0090

2. Bilirubin:NAD+ oxidoreductase (BILIVERDIN-REDUCTASE-RXN)
   (Z,Z)-biliverdin-IX α + NAD(P)H + H+ → NAD(P)+ + (Z,Z)-bilirubin-IX α  (cytosol)
   Genes: UNPIN0081CG0180

3. glucuronosyltransferase (RXN-19358)
   UDP-α-D-glucuronate + (Z,Z)-bilirubin-IX α → UDP + C8-β-glucuronosyl-bilirubin-IX α  (cytosol)
   Genes: (UNPIN0699CG0070) or (UNPIN0337CG0110) or (UNPIN0413CG0100) or (UNPIN0266CG0150) or (UNPIN0180CG0280) or (UNPIN0525CG0140) or (UNPIN0337CG0020) or (UNPIN0300CG0060) or (UNPIN0337CG0020 and UNPIN0337CG0110 and UNPIN0257CG0090 and UNPIN0300CG0070 and UNPIN0699CG0070 and UNPIN0525CG0140 and UNPIN0300CG0090 and UNPIN0300CG0060) or (UNPIN0300CG0070 and UNPIN0300CG0090 and UNPIN0257CG0090 and UNPIN0300CG0060) or (UNPIN1125CG0010 and UNPIN2519CG0010) or (UNPIN0699CG0070 and UNPIN0337CG0110 and UNPIN0525CG0140) or (UNPIN0128CG0110) or (UNPIN0082CG0100) or (UNPIN2327CG0010) or (UNPIN2490CG0010) or (UNPIN0046CG0040) or (UNPIN0707CG0050) or (UNPIN1032CG0100 and UNPIN1032CG0080) or (UNPIN0652CG0010 and UNPIN0438CG0170) or (UNPIN0300CG0090) or (UNPIN2493CG0020) or (UNPIN0300CG0070) or (UNPIN2073CG0010) or (UNPIN0091CG0110) or (UNPIN0110CG0170) or (UNPIN0005CG0690) or (UNPIN1032CG0110 and UNPIN2883CG0020) or (UNPIN0699CG0070 and UNPIN0525CG0140) or (UNPIN0103CG0110 and UNPIN0103CG0100) or (UNPIN0337CG0120) or (UNPIN0082CG0090)

4. glucuronosyltransferase (RXN-19360)
   UDP-α-D-glucuronate + C8-β-glucuronosyl-bilirubin-IX α → UDP + bis(β-glucosyluronate)bilirubin-IX α  (cytosol)
   Genes: (UNPIN0266CG0150) or (UNPIN0180CG0280) or (UNPIN0525CG0140) or (UNPIN0337CG0020) or (UNPIN0300CG0060) or (UNPIN0699CG0070) or (UNPIN0337CG0020 and UNPIN0337CG0110 and UNPIN0257CG0090 and UNPIN0300CG0070 and UNPIN0699CG0070 and UNPIN0525CG0140 and UNPIN0300CG0090 and UNPIN0300CG0060) or (UNPIN0337CG0110) or (UNPIN0413CG0100) or (UNPIN0300CG0070 and UNPIN0300CG0090 and UNPIN0257CG0090 and UNPIN0300CG0060) or (UNPIN1125CG0010 and UNPIN2519CG0010) or (UNPIN0699CG0070 and UNPIN0337CG0110 and UNPIN0525CG0140) or (UNPIN0128CG0110) or (UNPIN0082CG0100) or (UNPIN2327CG0010) or (UNPIN2490CG0010) or (UNPIN0046CG0040) or (UNPIN0707CG0050) or (UNPIN1032CG0100 and UNPIN1032CG0080) or (UNPIN0652CG0010 and UNPIN0438CG0170) or (UNPIN0300CG0090) or (UNPIN2493CG0020) or (UNPIN0300CG0070) or (UNPIN2073CG0010) or (UNPIN0091CG0110) or (UNPIN0110CG0170) or (UNPIN0005CG0690) or (UNPIN1032CG0110 and UNPIN2883CG0020) or (UNPIN0699CG0070 and UNPIN0525CG0140) or (UNPIN0103CG0110 and UNPIN0103CG0100) or (UNPIN0337CG0120) or (UNPIN0082CG0090)

5. glucuronosyltransferase (RXN-19359)
   UDP-α-D-glucuronate + (Z,Z)-bilirubin-IX α → C12-β-glucuronosyl-bilirubin-IX α + UDP  (cytosol)
   Genes: (UNPIN0266CG0150) or (UNPIN0180CG0280) or (UNPIN0525CG0140) or (UNPIN0337CG0020) or (UNPIN0300CG0060) or (UNPIN0699CG0070) or (UNPIN0337CG0020 and UNPIN0337CG0110 and UNPIN0257CG0090 and UNPIN0300CG0070 and UNPIN0699CG0070 and UNPIN0525CG0140 and UNPIN0300CG0090 and UNPIN0300CG0060) or (UNPIN0337CG0110) or (UNPIN0413CG0100) or (UNPIN0300CG0070 and UNPIN0300CG0090 and UNPIN0257CG0090 and UNPIN0300CG0060) or (UNPIN1125CG0010 and UNPIN2519CG0010) or (UNPIN0699CG0070 and UNPIN0337CG0110 and UNPIN0525CG0140) or (UNPIN0128CG0110) or (UNPIN0082CG0100) or (UNPIN2327CG0010) or (UNPIN2490CG0010) or (UNPIN0046CG0040) or (UNPIN0707CG0050) or (UNPIN1032CG0100 and UNPIN1032CG0080) or (UNPIN0652CG0010 and UNPIN0438CG0170) or (UNPIN0300CG0090) or (UNPIN2493CG0020) or (UNPIN0300CG0070) or (UNPIN2073CG0010) or (UNPIN0091CG0110) or (UNPIN0110CG0170) or (UNPIN0005CG0690) or (UNPIN1032CG0110 and UNPIN2883CG0020) or (UNPIN0699CG0070 and UNPIN0525CG0140) or (UNPIN0103CG0110 and UNPIN0103CG0100) or (UNPIN0337CG0120) or (UNPIN0082CG0090)

6. glucuronosyltransferase (RXN-19361)
   UDP-α-D-glucuronate + C12-β-glucuronosyl-bilirubin-IX α → UDP + bis(β-glucosyluronate)bilirubin-IX α  (cytosol)
   Genes: (UNPIN0300CG0070 and UNPIN0300CG0090 and UNPIN0257CG0090 and UNPIN0300CG0060) or (UNPIN0180CG0280) or (UNPIN0413CG0100) or (UNPIN0699CG0070 and UNPIN0337CG0110 and UNPIN0525CG0140) or (UNPIN0266CG0150) or (UNPIN0128CG0110) or (UNPIN0337CG0020) or (UNPIN0082CG0100) or (UNPIN2327CG0010) or (UNPIN2490CG0010) or (UNPIN0046CG0040) or (UNPIN0707CG0050) or (UNPIN1032CG0100 and UNPIN1032CG0080) or (UNPIN0652CG0010 and UNPIN0438CG0170) or (UNPIN0300CG0090) or (UNPIN2493CG0020) or (UNPIN0337CG0110) or (UNPIN0525CG0140) or (UNPIN0300CG0070) or (UNPIN0699CG0070) or (UNPIN2073CG0010) or (UNPIN0300CG0060) or (UNPIN0091CG0110) or (UNPIN0110CG0170) or (UNPIN0005CG0690) or (UNPIN1125CG0010 and UNPIN2519CG0010) or (UNPIN1032CG0110 and UNPIN2883CG0020) or (UNPIN0699CG0070 and UNPIN0525CG0140) or (UNPIN0103CG0110 and UNPIN0103CG0100) or (UNPIN0337CG0020 and UNPIN0337CG0110 and UNPIN0257CG0090 and UNPIN0300CG0070 and UNPIN0699CG0070 and UNPIN0525CG0140 and UNPIN0300CG0090 and UNPIN0300CG0060) or (UNPIN0337CG0120) or (UNPIN0082CG0090)